Propanoate metabolism in Lactiplantibacillus argentoratensis DSM 16365
Subsystem of Lactobacillus plantarum subsp. argentoratensis DSM 16365 (Tjmoutinho/Lactobacillus), a genome-scale metabolic model of Lactiplantibacillus argentoratensis DSM 16365. It holds 8 reactions and 14 genes.
The model file names no subsystems; reactions are grouped by the subsystem or pathway that their identifiers have in BiGG, VMH, KEGG or MetaCyc, so a group may be only a fragment of its pathway.

1. (S)-2-Methyl-3-oxopropanoyl-CoA:pyruvate carboxyltransferase, EC 2.1.3.1
   Pyruvate + D-methylmalonyl-CoA <=> Oxaloacetate + Propionyl-CoA  (cytosol)
   Genes: 1423831_._3_._peg_._2994

2. Malonyl-CoA:pyruvate carboxytransferase, EC 2.1.3.1
   Pyruvate + Malonyl-CoA <=> Acetyl-CoA + Oxaloacetate  (cytosol)
   Genes: 1423831_._3_._peg_._2994

3. propanoyl-CoA:formate C-propanoyltransferase, EC 2.3.1.-, 2.3.1.54
   CoA + 2-Oxobutyrate <=> Formate + Propionyl-CoA  (cytosol)
   Genes: 1423831_._3_._peg_._2849

4. propanoyl-CoA:phosphate propanoyltransferase, EC 2.3.1.-, 2.3.1.222, 2.3.1.8
   Phosphate + Propionyl-CoA <=> CoA + Propionyl phosphate  (cytosol)
   Genes: 1423831_._3_._peg_._1641

5. ATP:propanoate phosphotransferase, EC 2.7.2.1, 2.7.2.15
   ATP + Propionate <=> ADP + Propionyl phosphate  (cytosol)
   Genes: 1423831_._3_._peg_._100 or 1423831_._3_._peg_._1567 or 1423831_._3_._peg_._22

6. 3-oxopropanoate:NADP+ oxidoreductase (CoA-malonylating), EC 1.2.1.-, 1.2.1.18, 1.2.1.75
   NADP + CoA + 3-Oxopropanoate <=> NADPH + H+ + Malonyl-CoA  (cytosol)
   Genes: 1423831_._3_._peg_._1542

7. Propane-1,3-diol:NAD+ 1-oxidoreductase, EC 1.1.1.1, 1.1.1.202
   NADH + H+ + Propanal <=> NAD + Optal  (cytosol)
   Genes: 1423831_._3_._peg_._1206

8. 2-Hydroxybutyrate:NAD+ oxidoreductase, EC 1.1.1.27
   NAD + 2-Hydroxybutyrate <=> NADH + H+ + 2-Oxobutyrate  (cytosol)
   Genes: 1423831_._3_._peg_._175 or 1423831_._3_._peg_._1897 or 1423831_._3_._peg_._1947 or 1423831_._3_._peg_._2075 or 1423831_._3_._peg_._3062 or 1423831_._3_._peg_._815

Genes: 1423831_._3_._peg_._2994, 1423831_._3_._peg_._2849, 1423831_._3_._peg_._1542, 1423831_._3_._peg_._1641, 1423831_._3_._peg_._100, 1423831_._3_._peg_._1567, 1423831_._3_._peg_._22, 1423831_._3_._peg_._1206, 1423831_._3_._peg_._175, 1423831_._3_._peg_._1897, 1423831_._3_._peg_._1947, 1423831_._3_._peg_._2075, 1423831_._3_._peg_._3062, 1423831_._3_._peg_._815